A KEGG organism pathway
Organism: Streptomyces galilaeus (Prokaryotes > Bacteria > Actinomycetota > Streptomyces)
Derived from the reference map by orthology, which does not show that the pathway is active here.

Reactions:
Urea => CO2. Urea + H2O <=> CO2 + 2 Ammonia (R00131, EC 3.5.1.5). Catalysed by urease subunit alpha: CP966_04515; urease subunit beta: CP966_04520; urease subunit gamma: CP966_04525.
Urea => Urea-1-carboxylate. ATP + Urea + HCO3- <=> ADP + Orthophosphate + Urea-1-carboxylate (R00774, EC 6.3.4.6). Catalysed by urea/guanidine carboxylase: CP966_06585.
Urea-1-carboxylate => CO2. Urea-1-carboxylate + H2O <=> 2 CO2 + 2 Ammonia (R00005, EC 3.5.1.54). Catalysed by allophanate hydrolase: atzF (CP966_06590).
Urea => HCO3-. Urea + 2 H2O <=> HCO3- + 2 Ammonia (R13420, EC 3.5.1.5). Catalysed by urease subunit alpha: CP966_04515; urease subunit beta: CP966_04520; urease subunit gamma: CP966_04525.
ATP + Guanidine + HCO3- <=> ADP + Orthophosphate + Carboxyguanidine (R13626, EC 6.3.4.26). Catalysed by urea/guanidine carboxylase: CP966_06585.

Name of this pathway: Atrazine degradation - Streptomyces galilaeus
KEGG pathway sgal00791
Class: Metabolism > Xenobiotics biodegradation and metabolism
